L-serine biosynthesis in Grosmannia clavigera kw1407

Class: Amino-acid biosynthesis. Proteins placed by automatic annotation (unreviewed entries).

Sub-pathway: L-serine from 3-phospho-D-glycerate
Step 1 of 3: phosphoglycerate dehydrogenase (EC 1.1.1.95); 2-oxoglutarate reductase (EC 1.1.1.399). Genes: CMQ_6349 (F0XM32)
  (2R)-3-phosphoglycerate + NAD(+) = 3-phosphooxypyruvate + NADH + H(+) [RHEA:12641]
  (R)-2-hydroxyglutarate + NAD(+) = 2-oxoglutarate + NADH + H(+) [RHEA:49612]
Step 2 of 3: phosphoserine transaminase (EC 2.6.1.52). Genes: CMQ_8127 (F0XKL6)
  O-phospho-L-serine + 2-oxoglutarate = 3-phosphooxypyruvate + L-glutamate [RHEA:14329]
  4-(phosphooxy)-L-threonine + 2-oxoglutarate = (R)-3-hydroxy-2-oxo-4-phosphooxybutanoate + L-glutamate [RHEA:16573]

Not placed at a step:
Other members. Genes: CMQ_5002 (F0XJZ0)
